# Protein homeostasis > ubiquitin-proteasome system > ubiquitin-fold protein conjugation > Cullin-based ubiquitylation complexes

Organism: Brassica rapa
Source: MapMan bin assignment (PLAZA 5.0)

Protein homeostasis > ubiquitin-proteasome system > ubiquitin-fold protein conjugation > Cullin-based ubiquitylation complexes > SKP1-CUL1-FBX (SCF) E3 ubiquitin ligase complexes (120):
BraA08t35518Z, BraA07t30201Z, BraA02t07069Z, BraA04t16229Z, BraA05t21074Z, BraA07t30455Z, BraA04t16262Z, BraA09t40392Z, BraA02t06733Z, BraA02t07204Z, BraA07t29326Z, BraA03t10054Z, BraA10t42437Z, BraA02t07872Z, BraA05t19983Z, BraA10t42689Z, BraA02t07996Z, BraA04t16235Z, BraA01t02936Z, BraA07t30192Z, BraA02t06188Z, BraA07t29407Z, BraA07t31855Z, BraA06t27477Z, BraA02t08325Z,
BraA04t16869Z, BraA03t15392Z, BraA01t02804Z, BraA07t30188Z, BraA09t40649Z, BraA10t42737Z, BraA02t07559Z, BraA09t40666Z, BraA08t33083Z, BraA09t40201Z, BraA07t31008Z, BraA09t36726Z, BraA02t09207Z, BraA06t24153Z, BraA07t29128Z, BraA06t25966Z, BraA06t26641Z, BraA08t33683Z, BraA09t41375Z, BraA07t27986Z, BraA03t12634Z, BraA06t23674Z, BraA06t24144Z, BraA03t12210Z, BraA03t12137Z,
BraA07t30136Z, BraA03t12160Z, BraA04t17199Z, BraA03t09402Z, BraA02t05580Z, BraA06t23991Z, BraA06t24729Z, BraA01t02341Z, BraA09t36190Z, BraA03t10036Z, BraA09t38541Z, BraA03t13358Z, BraA09t39731Z, BraA07t31785Z, BraA04t16862Z, BraA08t33876Z, BraA10t42747Z, BraA01t03153Z, BraA03t12276Z, BraA07t29366Z, BraA09t40663Z, BraA08t32464Z, BraA07t29710Z, BraA10t45268Z, BraA06t24877Z,
BraA10t42745Z, BraA07t29208Z, BraA01t01226Z, BraA09t38018Z, BraA04t15917Z, BraA08t34829Z, BraA09t40787Z, BraA06t23230Z, BraA09t40216Z, BraA03t12038Z, BraA07t28634Z, BraA09t36760Z, BraA03t15465Z, BraA06t23622Z, BraA03t11760Z, BraA09t40771Z, BraA07t30505Z, BraA09t38149Z, BraA09t40665Z, BraA09t42187Z, BraA09t36595Z, BraA09t35850Z, BraA03t12159Z, BraA10t43607Z, BraA05t19204Z,
BraA09t39158Z, BraA03t12138Z, BraA07t29324Z, BraA02t07538Z, BraA01t00978Z, BraA07t29394Z, BraA01t00704Z, BraA08t34786Z, BraA09t38265Z, BraA06t27536Z, BraA07t29322Z, BraA02t08804Z, BraA09t41824Z, BraA04t15818Z, BraA05t19554Z, BraA09t40664Z, BraA09t42182Z, BraA09t41769Z, BraA06t27242Z, BraA07t31680Z

Protein homeostasis > ubiquitin-proteasome system > ubiquitin-fold protein conjugation > Cullin-based ubiquitylation complexes > CUL3-BTB E3 ubiquitin ligase complexes (60):
- BraA08t35537Z
- BraA01t03574Z
- BraA03t10352Z
- BraA03t10244Z
- BraA01t04562Z
- BraA09t39782Z
- BraA01t02456Z
- BraA09t36584Z
- BraA06t24879Z
- BraA09t36512Z
- BraA04t18479Z
- BraA10t42712Z
- BraA04t17379Z
- BraA06t26042Z
- BraA09t40374Z
- BraA07t29949Z
- BraA05t19149Z
- BraA01t04451Z
- BraA03t11458Z
- BraA04t17903Z
- BraA03t11498Z
- BraA09t35711Z
- BraA07t30202Z
- BraA01t00133Z
- BraA03t12017Z
- BraA03t12364Z
- BraA03t13294Z
- BraA06t26224Z
- BraA01t00607Z
- BraA08t34695Z
- BraA09t39523Z
- BraA05t20596Z
- BraA08t34235Z
- BraA03t15587Z
- BraA05t19168Z
- BraA02t05609Z
- BraA04t17902Z
- BraA10t42440Z
- BraA03t15589Z
- BraA03t15654Z
- BraA03t11497Z
- BraA06t26804Z
- BraA03t12632Z
- BraA06t25940Z
- BraA06t25014Z
- BraA02t09189Z
- BraA08t32090Z
- BraA09t40789Z
- BraA09t36697Z
- BraA07t29370Z
- BraA07t29376Z
- BraA03t11770Z
- BraA08t32359Z
- BraA10t42316Z
- BraA04t18542Z
- BraA05t19167Z
- BraA05t22897Z
- BraA09t42178Z
- BraA04t18280Z
- BraA10t44132Z

Protein homeostasis > ubiquitin-proteasome system > ubiquitin-fold protein conjugation > Cullin-based ubiquitylation complexes > CUL4-DDB1 E3 ubiquitin ligase complexes (18):
BraA05t22395Z, BraA08t34375Z, BraA05t22234Z, BraA02t07998Z, BraA09t38375Z, BraA09t37822Z, BraA07t27830Z, BraA05t20206Z, BraA01t00327Z, BraA08t33506Z, BraA06t25221Z, BraA03t11774Z, BraA03t12085Z, BraA06t27474Z, BraA01t03919Z, BraA10t44730Z, BraA09t38116Z, BraA05t19142Z

Identifier: 19.2.2.8
Parent bin: Protein homeostasis > ubiquitin-proteasome system > ubiquitin-fold protein conjugation
Child terms with annotated genes: Protein homeostasis > ubiquitin-proteasome system > ubiquitin-fold protein conjugation > Cullin-based ubiquitylation complexes > SKP1-CUL1-FBX (SCF) E3 ubiquitin ligase complexes (120); Protein homeostasis > ubiquitin-proteasome system > ubiquitin-fold protein conjugation > Cullin-based ubiquitylation complexes > CUL3-BTB E3 ubiquitin ligase complexes (60); Protein homeostasis > ubiquitin-proteasome system > ubiquitin-fold protein conjugation > Cullin-based ubiquitylation complexes > CUL4-DDB1 E3 ubiquitin ligase complexes (18)
